Organism: Sus scrofa

Ligands in cell-cell communication lists:
APOA1 (Apolipoprotein A-I): listed by ConnectomeDB2025; inferred from the human pair; PMID 38479648
APOB: listed by ConnectomeDB2025; inferred from the human pair; PMID 23812625
APOE (Apolipoprotein E): listed by ConnectomeDB2025; inferred from the human pair; PMID 12138091

Receptor: SCARB1
Protein name: Scavenger receptor class B member 1